RNA processing > mRNA silencing > transacting siRNA pathway
Glycine max, MapMan bin assignment (MapMan store resource 533)

Identifier: 16.5.1
Parent bin: RNA processing > mRNA silencing
Child terms with annotated genes: RNA processing > mRNA silencing > transacting siRNA pathway > ssRNA polymerase (RDR6) (2); RNA processing > mRNA silencing > transacting siRNA pathway > regulatory protein (CLSY3/4) (5); RNA processing > mRNA silencing > transacting siRNA pathway > endoribonuclease (DCL4) (2); RNA processing > mRNA silencing > transacting siRNA pathway > endoribonuclease (DCL2) (3); RNA processing > mRNA silencing > transacting siRNA pathway > DRB4-DRB7.1 dsRNA-binding regulator complex (4); RNA processing > mRNA silencing > transacting siRNA pathway > regulatory protein (AGO7) (2); RNA processing > mRNA silencing > transacting siRNA pathway > stabilization factor (SGS3) (5)

RNA processing > mRNA silencing > transacting siRNA pathway > ssRNA polymerase (RDR6) (2):
LOC100807347, LOC100795178

RNA processing > mRNA silencing > transacting siRNA pathway > regulatory protein (CLSY3/4) (5):
- glyma.09g229400
- LOC100780454 (protein CHROMATIN REMODELING 35)
- LOC100806733 (SNF2 domain-containing protein CLASSY 3)
- LOC100807262 (SNF2 domain-containing protein CLASSY 3)
- LOC100812737 (SNF2 domain-containing protein CLASSY 3)

RNA processing > mRNA silencing > transacting siRNA pathway > endoribonuclease (DCL4) (2):
LOC100818702, LOC100797277

RNA processing > mRNA silencing > transacting siRNA pathway > endoribonuclease (DCL2) (3):
- LOC100796706 (endoribonuclease Dicer homolog 2)
- DCL2A (endoribonuclease dicer-like 2a)
- DCL2B (endoribonuclease dicer-like 2b)

RNA processing > mRNA silencing > transacting siRNA pathway > DRB4-DRB7.1 dsRNA-binding regulator complex (4):
- LOC100306453 (double-stranded RNA binding motif-containing protein)
- LOC100797277 (dicer-like protein 4)
- LOC100810647 (ribonuclease 3-like protein 1)
- LOC100818702 (dicer-like protein 4)

RNA processing > mRNA silencing > transacting siRNA pathway > regulatory protein (AGO7) (2):
LOC100796107, LOC100797755

RNA processing > mRNA silencing > transacting siRNA pathway > stabilization factor (SGS3) (5):
- LOC100791535 (protein SUPPRESSOR OF GENE SILENCING 3)
- LOC100792019 (protein SUPPRESSOR OF GENE SILENCING 3)
- LOC100804352 (protein SUPPRESSOR OF GENE SILENCING 3)
- LOC100805844 (protein SUPPRESSOR OF GENE SILENCING 3)
- LOC100807738 (protein SUPPRESSOR OF GENE SILENCING 3)
